UDP-alpha-D-xylose biosynthesis in Momordica charantia

Class: Nucleotide-sugar biosynthesis. Proteins placed by automatic annotation (unreviewed entries).

Sub-pathway: UDP-alpha-D-xylose from UDP-alpha-D-glucuronate
Step 1 of 1: UDP-glucuronate decarboxylase (EC 4.1.1.35). Genes: LOC111006298 (A0A6J1BXX3), LOC111010118 (A0A6J1CBG7)
  UDP-alpha-D-glucuronate + H(+) = UDP-alpha-D-xylose + CO2 [RHEA:23916]

Not placed at a step:
Other members. Genes: LOC111009636 (A0A6J1CA79), LOC111015040 (A0A6J1CV19), LOC111022410 (A0A6J1DMI0)
